# O-Antigen nucleotide sugar biosynthesis - Oncorhynchus mykiss (rainbow trout)
KEGG pathway omy00541
Organism: Oncorhynchus mykiss (rainbow trout) (Eukaryotes > Animals > Fishes > other Teleostei)
Projected from a reference pathway through KEGG orthologs, so not all of it need apply to this organism.
Class: Metabolism > Glycan biosynthesis and metabolism

CMP-Neu5Ac/Neu5Gc biosynthesis, animals, UDP-GlcNAc => CMP-Neu5Ac => CMP-Neu5Gc (module M00955, complete in this genome):
1. UDP-N-acetyl-alpha-D-glucosamine => N-Acetyl-D-mannosamine. UDP-N-acetyl-alpha-D-glucosamine + H2O <=> N-Acetyl-D-mannosamine + UDP (R00414, EC 3.2.1.183). Catalysed by bifunctional UDP-N-acetylglucosamine 2-epimerase / N-acetylmannosamine kinase: 110498664, gne (110534456).
2. N-Acetyl-D-mannosamine => N-Acetyl-D-mannosamine 6-phosphate. ATP + N-Acetyl-D-mannosamine <=> ADP + N-Acetyl-D-mannosamine 6-phosphate (R02705, EC 2.7.1.60). Catalysed by bifunctional UDP-N-acetylglucosamine 2-epimerase / N-acetylmannosamine kinase: 110498664, gne.
3. N-Acetyl-D-mannosamine 6-phosphate <=> N-Acetylneuraminate 9-phosphate. N-Acetylneuraminate 9-phosphate + Orthophosphate <=> N-Acetyl-D-mannosamine 6-phosphate + Phosphoenolpyruvate + H2O (R04435, EC 2.5.1.56, 2.5.1.57). Catalysed by sialic acid synthase: 110497423, 110497424, 110534455.
4. N-Acetylneuraminate 9-phosphate => N-Acetylneuraminate. N-Acetylneuraminate 9-phosphate + H2O <=> N-Acetylneuraminate + Orthophosphate (R01805, EC 3.1.3.29). Catalysed by N-acylneuraminate-9-phosphatase: nanp (110502296).
5. N-Acetylneuraminate <=> CMP-N-acetylneuraminate. CTP + N-Acetylneuraminate <=> Diphosphate + CMP-N-acetylneuraminate (R01117, EC 2.7.7.43). Catalysed by N-acylneuraminate/3-deoxy-D-glycero-D-galacto-nononate cytidylyltransferase: cmas (100135794), 110490643, 110497426, 118936248, 118942883.
6. CMP-N-acetylneuraminate => CMP-N-glycoloylneuraminate. CMP-N-acetylneuraminate + 2 Ferrocytochrome b5 + Oxygen + 2 H+ <=> CMP-N-glycoloylneuraminate + 2 Ferricytochrome b5 + H2O (R01115, EC 1.14.18.2). Catalysed by CMP-N-acetylneuraminate monooxygenase: 110499771, 110499779, 110499782, 110500969, 110500972, 110518324.

GDP-L-Fuc biosynthesis, GDP-Man => GDP-L-Fuc (module M01016, complete in this genome):
1. GDP-mannose => GDP-4-dehydro-6-deoxy-D-mannose. GDP-mannose <=> GDP-4-dehydro-6-deoxy-D-mannose + H2O (R00888, EC 4.2.1.47). Catalysed by GDPmannose 4,6-dehydratase: gmds (110523014).
2. GDP-4-dehydro-6-deoxy-D-mannose => GDP-L-fucose. GDP-L-fucose + NADP+ <=> GDP-4-dehydro-6-deoxy-D-mannose + NADPH + H+ (R05692, EC 1.1.1.271). Catalysed by GDP-L-fucose synthase: 110485217, 110521749, 110524651, 110538724.

Further reactions:
  UDP-glucose => UDP-glucuronate. UDP-glucose + H2O + 2 NAD+ <=> UDP-glucuronate + 2 NADH + 2 H+ (R00286, EC 1.1.1.22). Catalysed by UDPglucose 6-dehydrogenase: 110510099, 110518820, 110534110, 118936829.
  dTDP-glucose => dTDP-4-oxo-6-deoxy-D-glucose. dTDP-glucose <=> dTDP-4-oxo-6-deoxy-D-glucose + H2O (R06513, EC 4.2.1.46). Catalysed by dTDP-glucose 4,6-dehydratase: 110495670, 110527337.
  D-Mannose 6-phosphate => 3-Deoxy-D-glycero-D-galacto-non-2-ulopyranosonate 9-phosphate. Phosphoenolpyruvate + D-Mannose 6-phosphate + H2O <=> 3-Deoxy-D-glycero-D-galacto-non-2-ulopyranosonate 9-phosphate + Orthophosphate (R11439, EC 2.5.1.132). Catalysed by sialic acid synthase: 110497423, 110497424, 110534455.
  3-Deoxy-D-glycero-D-galacto-non-2-ulopyranosonate => CMP-3-deoxy-D-glycero-D-galacto-non-2-ulopyranosonate. CTP + 3-Deoxy-D-glycero-D-galacto-non-2-ulopyranosonate <=> Diphosphate + CMP-3-deoxy-D-glycero-D-galacto-non-2-ulopyranosonate (R11441, EC 2.7.7.92). Catalysed by N-acylneuraminate/3-deoxy-D-glycero-D-galacto-nononate cytidylyltransferase: cmas, 110490643, 110497426, 118936248, 118942883.
  D-Mannose 1-phosphate <=> GDP-mannose. GTP + D-Mannose 1-phosphate <=> Diphosphate + GDP-mannose (R00885, EC 2.7.7.13). Catalysed by mannose-1-phosphate guanylyltransferase: 110501540, 110520030, gmppb (110528640).
  Ferrocytochrome b5 + N-Acetylneuraminate => Ferricytochrome b5 + N-Glycoloyl-neuraminate. N-Acetylneuraminate + 2 Ferrocytochrome b5 + Oxygen + 2 H+ <=> N-Glycoloyl-neuraminate + 2 Ferricytochrome b5 + H2O (R01803, EC 1.14.18.2). Catalysed by CMP-N-acetylneuraminate monooxygenase: 110499771, 110499779, 110499782, 110500969, 110500972, 110518324.
  N-Glycoloyl-neuraminate <=> CMP-N-glycoloylneuraminate. CTP + N-Glycoloyl-neuraminate <=> Diphosphate + CMP-N-glycoloylneuraminate (R04215, EC 2.7.7.43). Catalysed by N-acylneuraminate/3-deoxy-D-glycero-D-galacto-nononate cytidylyltransferase: cmas, 110490643, 110497426, 118936248, 118942883.
  Ferricytochrome b5 => Ferrocytochrome b5. NADH + 2 Ferricytochrome b5 <=> NAD+ + 2 Ferrocytochrome b5 + H+ (R00100, EC 1.6.2.2). Catalysed by cytochrome-b5 reductase: 110490459, cyb5r1 (110494182), 110500004, cyb5r4 (110511998), cyb5r2 (110523825), 110528250.
  N-Acetylneuraminate => N-Acetyl-D-mannosamine. N-Acetylneuraminate <=> N-Acetyl-D-mannosamine + Pyruvate (R01811, EC 4.1.3.3). Catalysed by N-acetylneuraminate lyase: npl (110524357).
  D-Glucose 1-phosphate <=> UDP-glucose. UTP + D-Glucose 1-phosphate <=> Diphosphate + UDP-glucose (R00289, EC 2.7.7.9). Catalysed by UTP--glucose-1-phosphate uridylyltransferase: 110486011, 110493726, 110531757, ugp2b (118943941).
  N-Acetyl-alpha-D-glucosamine 1-phosphate => UDP-N-acetyl-alpha-D-glucosamine. UTP + N-Acetyl-alpha-D-glucosamine 1-phosphate <=> Diphosphate + UDP-N-acetyl-alpha-D-glucosamine (R00416, EC 2.7.7.23). Catalysed by UDP-N-acetylglucosamine/UDP-N-acetylgalactosamine diphosphorylase: 110521690, uap1l1 (110523263), 110524574.

Modules complete in this genome:
  CMP-Neu5Ac/Neu5Gc biosynthesis, animals, UDP-GlcNAc => CMP-Neu5Ac => CMP-Neu5Gc (M00955)
  GDP-L-Fuc biosynthesis, GDP-Man => GDP-L-Fuc (M01016)
